UMP biosynthesis via salvage pathway in Belliella buryatensis

Class: Pyrimidine metabolism. Proteins placed by automatic annotation (unreviewed entries).

Other members. Genes: SAMN06295967_10358 (A0A239BLN5)
